Molybdopterin biosynthesis in Oceanobacillus limi

Class: Cofactor biosynthesis. Proteins placed by automatic annotation (unreviewed entries).

Member: molybdopterin molybdotransferase (EC 2.10.1.1). Genes: SAMN05216389_1206 (A0A1I0G9D9)
  adenylyl-molybdopterin + molybdate = Mo-molybdopterin + AMP + H(+) [RHEA:35047]
Member: GTP 3',8-cyclase (EC 4.1.99.22). Genes: moaA (SAMN05216389_103246, A0A1I0AGY6), moaA (SAMN05216389_104203, A0A1I0B615)
  GTP + AH2 + S-adenosyl-L-methionine = (8S)-3',8-cyclo-7,8-dihydroguanosine 5'-triphosphate + 5'-deoxyadenosine + L-methionine + A + H(+) [RHEA:49576]
Member: cyclic pyranopterin monophosphate synthase (EC 4.6.1.17). Genes: moaC (SAMN05216389_12648, A0A1I0H0Z4)
  (8S)-3',8-cyclo-7,8-dihydroguanosine 5'-triphosphate = cyclic pyranopterin phosphate + diphosphate [RHEA:49580]
Other members. Genes: SAMN05216389_111158 (A0A1I0EJ64), SAMN05216389_1204 (A0A1I0G8D2)
